Organism: Neogobius melanostomus. Proteins placed by automatic annotation (unreviewed entries).

Sub-pathway: CDP-diacylglycerol from sn-glycerol 3-phosphate
Step 1 of 3: glycerol-3-phosphate 1-O-acyltransferase (EC 2.3.1.15). Genes: ENSNMLG00000014284.1 (A0A8C6TIL9)
  sn-glycerol 3-phosphate + an acyl-CoA = a 1-acyl-sn-glycero-3-phosphate + CoA [RHEA:15325]
  sn-glycerol 3-phosphate + hexadecanoyl-CoA = 1-hexadecanoyl-sn-glycero-3-phosphate + CoA [RHEA:35723]
  sn-glycerol 3-phosphate + (9Z)-octadecenoyl-CoA = 1-(9Z-octadecenoyl)-sn-glycero-3-phosphate + CoA [RHEA:37199]
  (9Z,12Z)-octadecadienoyl-CoA + sn-glycerol 3-phosphate = 1-(9Z,12Z)-octadecadienoyl-sn-glycero-3-phosphate + CoA [RHEA:37203]
  dodecanoyl-CoA + sn-glycerol 3-phosphate = 1-dodecanoyl-sn-glycerol 3-phosphate + CoA [RHEA:35727]
  sn-glycerol 3-phosphate + octadecanoyl-CoA = 1-octadecanoyl-sn-glycero-3-phosphate + CoA [RHEA:37195]
  1-acyl-sn-glycero-3-phospho-(1'-sn-glycerol) + an acyl-CoA = a 1,2-diacyl-sn-glycero-3-phospho-(1'-sn-glycerol) + CoA [RHEA:33203]
Step 3 of 3: phosphatidate cytidylyltransferase (EC 2.7.7.41). Genes: ENSNMLG00000018764.1 (A0A8C6WTK8)
  a 1,2-diacyl-sn-glycero-3-phosphate + CTP + H(+) = a CDP-1,2-diacyl-sn-glycerol + diphosphate [RHEA:16229]
  1-octadecanoyl-2-(5Z,8Z,11Z,14Z-eicosatetraenoyl)-sn-glycero-3-phosphate + CTP + H(+) = 1-octadecanoyl-2-(5Z,8Z,11Z,14Z-eicosatetraenoyl)-sn-glycero-3-cytidine-5'-diphosphate + diphosphate [RHEA:45648]
  1-octadecanoyl-2-(9Z,12Z-octadecadienoyl)-sn-glycero-3-phosphate + CTP + H(+) = 1-octadecanoyl-2-(9Z,12Z-octadecadienoyl)-sn-glycero-3-cytidine-5'-diphosphate + diphosphate [RHEA:45660]
  1,2-di-(9Z,12Z-octadecadienoyl)-sn-glycero-3-phosphate + CTP + H(+) = 1,2-di-(9Z,12Z-octadecadienoyl)-sn-glycero-3-cytidine-5'-diphosphate + diphosphate [RHEA:45672]
  1,2-di-(5Z,8Z,11Z,14Z)-eicosatetraenoyl-sn-glycero-3-phosphate + CTP + H(+) = 1,2-di-(5Z,8Z,11Z,14Z-eicosatetraenoyl)-sn-glycero-3-cytidine-5'-diphosphate + diphosphate [RHEA:45656]
  1-octadecanoyl-2-(9Z-octadecenoyl)-sn-glycero-3-phosphate + CTP + H(+) = 1-octadecanoyl-2-(9Z-octadecenoyl)-sn-glycero-3-cytidine-5'-diphosphate + diphosphate [RHEA:45664]
  1,2-di-(9Z-octadecenoyl)-sn-glycero-3-phosphate + CTP + H(+) = 1,2-di-(9Z-octadecenoyl)-sn-glycero-3-cytidine-5'-diphosphate + diphosphate [RHEA:45676]
  1-octadecanoyl-2-(4Z,7Z,10Z,13Z,16Z,19Z-docosahexaenoyl)-sn-glycero-3-phosphate + CTP + H(+) = 1-octadecanoyl-2-(4Z,7Z,10Z,13Z,16Z,19Z-docosahexaenoyl)-sn-glycero-3-cytidine-5'-diphosphate + diphosphate [RHEA:45668]
  1-hexadecanoyl-2-(5Z,8Z,11Z,14Z-eicosatetraenoyl)-sn-glycero-3-phosphate + CTP + H(+) = 1-hexadecanoyl-2-(5Z,8Z,11Z,14Z-eicosatetraenoyl)-sn-glycero-3-cytidine-5'-diphosphate + diphosphate [RHEA:45652]
Step 3 of 3: phosphatidate cytidylyltransferase (EC 2.7.7.41). Genes: ENSNMLG00000018764.1 (A0A8C6U7M4)
  a 1,2-diacyl-sn-glycero-3-phosphate + CTP + H(+) = a CDP-1,2-diacyl-sn-glycerol + diphosphate [RHEA:16229]
  1-hexadecanoyl-2-(5Z,8Z,11Z,14Z-eicosatetraenoyl)-sn-glycero-3-phosphate + CTP + H(+) = 1-hexadecanoyl-2-(5Z,8Z,11Z,14Z-eicosatetraenoyl)-sn-glycero-3-cytidine-5'-diphosphate + diphosphate [RHEA:45652]
  1,2-di-(5Z,8Z,11Z,14Z)-eicosatetraenoyl-sn-glycero-3-phosphate + CTP + H(+) = 1,2-di-(5Z,8Z,11Z,14Z-eicosatetraenoyl)-sn-glycero-3-cytidine-5'-diphosphate + diphosphate [RHEA:45656]
  1-octadecanoyl-2-(9Z-octadecenoyl)-sn-glycero-3-phosphate + CTP + H(+) = 1-octadecanoyl-2-(9Z-octadecenoyl)-sn-glycero-3-cytidine-5'-diphosphate + diphosphate [RHEA:45664]
  1,2-di-(9Z-octadecenoyl)-sn-glycero-3-phosphate + CTP + H(+) = 1,2-di-(9Z-octadecenoyl)-sn-glycero-3-cytidine-5'-diphosphate + diphosphate [RHEA:45676]
  1,2-di-(9Z,12Z-octadecadienoyl)-sn-glycero-3-phosphate + CTP + H(+) = 1,2-di-(9Z,12Z-octadecadienoyl)-sn-glycero-3-cytidine-5'-diphosphate + diphosphate [RHEA:45672]
  1-octadecanoyl-2-(4Z,7Z,10Z,13Z,16Z,19Z-docosahexaenoyl)-sn-glycero-3-phosphate + CTP + H(+) = 1-octadecanoyl-2-(4Z,7Z,10Z,13Z,16Z,19Z-docosahexaenoyl)-sn-glycero-3-cytidine-5'-diphosphate + diphosphate [RHEA:45668]
  1-octadecanoyl-2-(5Z,8Z,11Z,14Z-eicosatetraenoyl)-sn-glycero-3-phosphate + CTP + H(+) = 1-octadecanoyl-2-(5Z,8Z,11Z,14Z-eicosatetraenoyl)-sn-glycero-3-cytidine-5'-diphosphate + diphosphate [RHEA:45648]
  1-octadecanoyl-2-(9Z,12Z-octadecadienoyl)-sn-glycero-3-phosphate + CTP + H(+) = 1-octadecanoyl-2-(9Z,12Z-octadecadienoyl)-sn-glycero-3-cytidine-5'-diphosphate + diphosphate [RHEA:45660]
Step 3 of 3: phosphatidate cytidylyltransferase (EC 2.7.7.41). Genes: ENSNMLG00000013890.1 (A0A8C6THR0), ENSNMLG00000018764.1 (A0A8C6U7Z1)
  a 1,2-diacyl-sn-glycero-3-phosphate + CTP + H(+) = a CDP-1,2-diacyl-sn-glycerol + diphosphate [RHEA:16229]
  1-hexadecanoyl-2-(5Z,8Z,11Z,14Z-eicosatetraenoyl)-sn-glycero-3-phosphate + CTP + H(+) = 1-hexadecanoyl-2-(5Z,8Z,11Z,14Z-eicosatetraenoyl)-sn-glycero-3-cytidine-5'-diphosphate + diphosphate [RHEA:45652]
  1,2-di-(9Z-octadecenoyl)-sn-glycero-3-phosphate + CTP + H(+) = 1,2-di-(9Z-octadecenoyl)-sn-glycero-3-cytidine-5'-diphosphate + diphosphate [RHEA:45676]
  1-octadecanoyl-2-(5Z,8Z,11Z,14Z-eicosatetraenoyl)-sn-glycero-3-phosphate + CTP + H(+) = 1-octadecanoyl-2-(5Z,8Z,11Z,14Z-eicosatetraenoyl)-sn-glycero-3-cytidine-5'-diphosphate + diphosphate [RHEA:45648]
  1-octadecanoyl-2-(4Z,7Z,10Z,13Z,16Z,19Z-docosahexaenoyl)-sn-glycero-3-phosphate + CTP + H(+) = 1-octadecanoyl-2-(4Z,7Z,10Z,13Z,16Z,19Z-docosahexaenoyl)-sn-glycero-3-cytidine-5'-diphosphate + diphosphate [RHEA:45668]
  1,2-di-(9Z,12Z-octadecadienoyl)-sn-glycero-3-phosphate + CTP + H(+) = 1,2-di-(9Z,12Z-octadecadienoyl)-sn-glycero-3-cytidine-5'-diphosphate + diphosphate [RHEA:45672]
  1,2-di-(5Z,8Z,11Z,14Z)-eicosatetraenoyl-sn-glycero-3-phosphate + CTP + H(+) = 1,2-di-(5Z,8Z,11Z,14Z-eicosatetraenoyl)-sn-glycero-3-cytidine-5'-diphosphate + diphosphate [RHEA:45656]
  1-octadecanoyl-2-(9Z-octadecenoyl)-sn-glycero-3-phosphate + CTP + H(+) = 1-octadecanoyl-2-(9Z-octadecenoyl)-sn-glycero-3-cytidine-5'-diphosphate + diphosphate [RHEA:45664]
  1-octadecanoyl-2-(9Z,12Z-octadecadienoyl)-sn-glycero-3-phosphate + CTP + H(+) = 1-octadecanoyl-2-(9Z,12Z-octadecadienoyl)-sn-glycero-3-cytidine-5'-diphosphate + diphosphate [RHEA:45660]
Step 3 of 3: phosphatidate cytidylyltransferase (EC 2.7.7.41). Genes: ENSNMLG00000018764.1 (A0A8C6U2D0)
  a 1,2-diacyl-sn-glycero-3-phosphate + CTP + H(+) = a CDP-1,2-diacyl-sn-glycerol + diphosphate [RHEA:16229]
  1-hexadecanoyl-2-(5Z,8Z,11Z,14Z-eicosatetraenoyl)-sn-glycero-3-phosphate + CTP + H(+) = 1-hexadecanoyl-2-(5Z,8Z,11Z,14Z-eicosatetraenoyl)-sn-glycero-3-cytidine-5'-diphosphate + diphosphate [RHEA:45652]
  1,2-di-(9Z-octadecenoyl)-sn-glycero-3-phosphate + CTP + H(+) = 1,2-di-(9Z-octadecenoyl)-sn-glycero-3-cytidine-5'-diphosphate + diphosphate [RHEA:45676]
  1-octadecanoyl-2-(4Z,7Z,10Z,13Z,16Z,19Z-docosahexaenoyl)-sn-glycero-3-phosphate + CTP + H(+) = 1-octadecanoyl-2-(4Z,7Z,10Z,13Z,16Z,19Z-docosahexaenoyl)-sn-glycero-3-cytidine-5'-diphosphate + diphosphate [RHEA:45668]
  1,2-di-(5Z,8Z,11Z,14Z)-eicosatetraenoyl-sn-glycero-3-phosphate + CTP + H(+) = 1,2-di-(5Z,8Z,11Z,14Z-eicosatetraenoyl)-sn-glycero-3-cytidine-5'-diphosphate + diphosphate [RHEA:45656]
  1-octadecanoyl-2-(9Z-octadecenoyl)-sn-glycero-3-phosphate + CTP + H(+) = 1-octadecanoyl-2-(9Z-octadecenoyl)-sn-glycero-3-cytidine-5'-diphosphate + diphosphate [RHEA:45664]
  1-octadecanoyl-2-(9Z,12Z-octadecadienoyl)-sn-glycero-3-phosphate + CTP + H(+) = 1-octadecanoyl-2-(9Z,12Z-octadecadienoyl)-sn-glycero-3-cytidine-5'-diphosphate + diphosphate [RHEA:45660]
  1-octadecanoyl-2-(5Z,8Z,11Z,14Z-eicosatetraenoyl)-sn-glycero-3-phosphate + CTP + H(+) = 1-octadecanoyl-2-(5Z,8Z,11Z,14Z-eicosatetraenoyl)-sn-glycero-3-cytidine-5'-diphosphate + diphosphate [RHEA:45648]
  1,2-di-(9Z,12Z-octadecadienoyl)-sn-glycero-3-phosphate + CTP + H(+) = 1,2-di-(9Z,12Z-octadecadienoyl)-sn-glycero-3-cytidine-5'-diphosphate + diphosphate [RHEA:45672]
Step 3 of 3: phosphatidate cytidylyltransferase (EC 2.7.7.41). Genes: ENSNMLG00000018764.1 (A0A8C6WTK6)
  a 1,2-diacyl-sn-glycero-3-phosphate + CTP + H(+) = a CDP-1,2-diacyl-sn-glycerol + diphosphate [RHEA:16229]
  1-octadecanoyl-2-(9Z-octadecenoyl)-sn-glycero-3-phosphate + CTP + H(+) = 1-octadecanoyl-2-(9Z-octadecenoyl)-sn-glycero-3-cytidine-5'-diphosphate + diphosphate [RHEA:45664]
  1,2-di-(9Z,12Z-octadecadienoyl)-sn-glycero-3-phosphate + CTP + H(+) = 1,2-di-(9Z,12Z-octadecadienoyl)-sn-glycero-3-cytidine-5'-diphosphate + diphosphate [RHEA:45672]
  1-octadecanoyl-2-(5Z,8Z,11Z,14Z-eicosatetraenoyl)-sn-glycero-3-phosphate + CTP + H(+) = 1-octadecanoyl-2-(5Z,8Z,11Z,14Z-eicosatetraenoyl)-sn-glycero-3-cytidine-5'-diphosphate + diphosphate [RHEA:45648]
  1-octadecanoyl-2-(9Z,12Z-octadecadienoyl)-sn-glycero-3-phosphate + CTP + H(+) = 1-octadecanoyl-2-(9Z,12Z-octadecadienoyl)-sn-glycero-3-cytidine-5'-diphosphate + diphosphate [RHEA:45660]
  1,2-di-(5Z,8Z,11Z,14Z)-eicosatetraenoyl-sn-glycero-3-phosphate + CTP + H(+) = 1,2-di-(5Z,8Z,11Z,14Z-eicosatetraenoyl)-sn-glycero-3-cytidine-5'-diphosphate + diphosphate [RHEA:45656]
  1-octadecanoyl-2-(4Z,7Z,10Z,13Z,16Z,19Z-docosahexaenoyl)-sn-glycero-3-phosphate + CTP + H(+) = 1-octadecanoyl-2-(4Z,7Z,10Z,13Z,16Z,19Z-docosahexaenoyl)-sn-glycero-3-cytidine-5'-diphosphate + diphosphate [RHEA:45668]
  1,2-di-(9Z-octadecenoyl)-sn-glycero-3-phosphate + CTP + H(+) = 1,2-di-(9Z-octadecenoyl)-sn-glycero-3-cytidine-5'-diphosphate + diphosphate [RHEA:45676]
  1-hexadecanoyl-2-(5Z,8Z,11Z,14Z-eicosatetraenoyl)-sn-glycero-3-phosphate + CTP + H(+) = 1-hexadecanoyl-2-(5Z,8Z,11Z,14Z-eicosatetraenoyl)-sn-glycero-3-cytidine-5'-diphosphate + diphosphate [RHEA:45652]
Step 3 of 3: phosphatidate cytidylyltransferase (EC 2.7.7.41). Genes: ENSNMLG00000018764.1 (A0A8C6U473)
  a 1,2-diacyl-sn-glycero-3-phosphate + CTP + H(+) = a CDP-1,2-diacyl-sn-glycerol + diphosphate [RHEA:16229]
  1-octadecanoyl-2-(4Z,7Z,10Z,13Z,16Z,19Z-docosahexaenoyl)-sn-glycero-3-phosphate + CTP + H(+) = 1-octadecanoyl-2-(4Z,7Z,10Z,13Z,16Z,19Z-docosahexaenoyl)-sn-glycero-3-cytidine-5'-diphosphate + diphosphate [RHEA:45668]
  1,2-di-(9Z-octadecenoyl)-sn-glycero-3-phosphate + CTP + H(+) = 1,2-di-(9Z-octadecenoyl)-sn-glycero-3-cytidine-5'-diphosphate + diphosphate [RHEA:45676]
  1-hexadecanoyl-2-(5Z,8Z,11Z,14Z-eicosatetraenoyl)-sn-glycero-3-phosphate + CTP + H(+) = 1-hexadecanoyl-2-(5Z,8Z,11Z,14Z-eicosatetraenoyl)-sn-glycero-3-cytidine-5'-diphosphate + diphosphate [RHEA:45652]
  1-octadecanoyl-2-(9Z,12Z-octadecadienoyl)-sn-glycero-3-phosphate + CTP + H(+) = 1-octadecanoyl-2-(9Z,12Z-octadecadienoyl)-sn-glycero-3-cytidine-5'-diphosphate + diphosphate [RHEA:45660]
  1-octadecanoyl-2-(5Z,8Z,11Z,14Z-eicosatetraenoyl)-sn-glycero-3-phosphate + CTP + H(+) = 1-octadecanoyl-2-(5Z,8Z,11Z,14Z-eicosatetraenoyl)-sn-glycero-3-cytidine-5'-diphosphate + diphosphate [RHEA:45648]
  1,2-di-(5Z,8Z,11Z,14Z)-eicosatetraenoyl-sn-glycero-3-phosphate + CTP + H(+) = 1,2-di-(5Z,8Z,11Z,14Z-eicosatetraenoyl)-sn-glycero-3-cytidine-5'-diphosphate + diphosphate [RHEA:45656]
  1,2-di-(9Z,12Z-octadecadienoyl)-sn-glycero-3-phosphate + CTP + H(+) = 1,2-di-(9Z,12Z-octadecadienoyl)-sn-glycero-3-cytidine-5'-diphosphate + diphosphate [RHEA:45672]
  1-octadecanoyl-2-(9Z-octadecenoyl)-sn-glycero-3-phosphate + CTP + H(+) = 1-octadecanoyl-2-(9Z-octadecenoyl)-sn-glycero-3-cytidine-5'-diphosphate + diphosphate [RHEA:45664]
Step 3 of 3: phosphatidate cytidylyltransferase (EC 2.7.7.41). Genes: ENSNMLG00000018764.1 (A0A8C6U4A9)
  a 1,2-diacyl-sn-glycero-3-phosphate + CTP + H(+) = a CDP-1,2-diacyl-sn-glycerol + diphosphate [RHEA:16229]
  1,2-di-(9Z,12Z-octadecadienoyl)-sn-glycero-3-phosphate + CTP + H(+) = 1,2-di-(9Z,12Z-octadecadienoyl)-sn-glycero-3-cytidine-5'-diphosphate + diphosphate [RHEA:45672]
  1,2-di-(5Z,8Z,11Z,14Z)-eicosatetraenoyl-sn-glycero-3-phosphate + CTP + H(+) = 1,2-di-(5Z,8Z,11Z,14Z-eicosatetraenoyl)-sn-glycero-3-cytidine-5'-diphosphate + diphosphate [RHEA:45656]
  1-octadecanoyl-2-(9Z,12Z-octadecadienoyl)-sn-glycero-3-phosphate + CTP + H(+) = 1-octadecanoyl-2-(9Z,12Z-octadecadienoyl)-sn-glycero-3-cytidine-5'-diphosphate + diphosphate [RHEA:45660]
  1-octadecanoyl-2-(9Z-octadecenoyl)-sn-glycero-3-phosphate + CTP + H(+) = 1-octadecanoyl-2-(9Z-octadecenoyl)-sn-glycero-3-cytidine-5'-diphosphate + diphosphate [RHEA:45664]
  1-octadecanoyl-2-(5Z,8Z,11Z,14Z-eicosatetraenoyl)-sn-glycero-3-phosphate + CTP + H(+) = 1-octadecanoyl-2-(5Z,8Z,11Z,14Z-eicosatetraenoyl)-sn-glycero-3-cytidine-5'-diphosphate + diphosphate [RHEA:45648]
  1,2-di-(9Z-octadecenoyl)-sn-glycero-3-phosphate + CTP + H(+) = 1,2-di-(9Z-octadecenoyl)-sn-glycero-3-cytidine-5'-diphosphate + diphosphate [RHEA:45676]
  1-octadecanoyl-2-(4Z,7Z,10Z,13Z,16Z,19Z-docosahexaenoyl)-sn-glycero-3-phosphate + CTP + H(+) = 1-octadecanoyl-2-(4Z,7Z,10Z,13Z,16Z,19Z-docosahexaenoyl)-sn-glycero-3-cytidine-5'-diphosphate + diphosphate [RHEA:45668]
  1-hexadecanoyl-2-(5Z,8Z,11Z,14Z-eicosatetraenoyl)-sn-glycero-3-phosphate + CTP + H(+) = 1-hexadecanoyl-2-(5Z,8Z,11Z,14Z-eicosatetraenoyl)-sn-glycero-3-cytidine-5'-diphosphate + diphosphate [RHEA:45652]

Not placed at a step:
Other members. Genes: ENSNMLG00000022520.1 (A0A8C6UJL1)

Pathway: CDP-diacylglycerol biosynthesis (phospholipid metabolism) in Neogobius melanostomus.
